Two-component system - Arthrobacter gengyunqii
KEGG pathway ageg02020
Organism: Arthrobacter gengyunqii (Prokaryotes > Bacteria > Actinomycetota > Arthrobacter)
Derived from the reference map by orthology, which does not show that the pathway is active here.
Class: Environmental Information Processing > Signal transduction

Interactions and regulation (reference wiring, genes placed by orthology)
- Orthophosphate is linked to MUG94_02070 [senX3] (relation type not given).
- MUG94_02070 [senX3] activates MUG94_02075 [regX3] by phosphorylation.
- MUG94_02075 [regX3] induces expression of pstS and MUG94_02070 [senX3].
- Potassium cation activates MUG94_08400 [kdpD].
- MUG94_08400 [kdpD] activates MUG94_08405 [kdpE] by phosphorylation.
- MUG94_08405 [kdpE] induces expression of kdpA, kdpB and kdpC.
- mtrB activates mtrA by phosphorylation.
- mtrA induces expression of dnaA.

Genes
- MUG94_02070: ATP-binding protein [K07768; EC 2.7.13.3]
- MUG94_02075: response regulator transcription factor [K07776]
- pstS (MUG94_00550): phosphate ABC transporter substrate-binding protein PstS [K02040]
- pstS (MUG94_16815): phosphate ABC transporter substrate-binding protein PstS [K02040]
- MUG94_01880: flagellin [K02406]
- MUG94_01875: sigma-70 family RNA polymerase sigma factor [K02405]
- MUG94_01965: MotA/TolQ/ExbB proton channel family protein [K02556]
- MUG94_08400: DUF4118 domain-containing protein [K07646; EC 2.7.13.3]
- MUG94_08405: response regulator transcription factor [K07667]
- kdpA (MUG94_08385): potassium-transporting ATPase subunit KdpA [K01546]
- kdpB (MUG94_08390): potassium-transporting ATPase subunit KdpB [K01547; EC 7.2.2.6]
- kdpC (MUG94_08395): potassium-transporting ATPase subunit KdpC [K01548]
- MUG94_09045: COX15/CtaA family protein [K02259; EC 1.17.99.9]
- MUG94_12775: trypsin-like peptidase domain-containing protein [K08372; EC 3.4.21.-]
- mtrB (MUG94_12665): MtrAB system histidine kinase MtrB [K07654; EC 2.7.13.3]
- mtrA (MUG94_12670): MtrAB system response regulator MtrA [K07670]
- dnaA (MUG94_00005): chromosomal replication initiator protein DnaA [K02313]
- MUG94_01180: hypothetical protein [K07260; EC 3.4.17.14]
- MUG94_10505: M15 family metallopeptidase [K07260; EC 3.4.17.14]
- MUG94_12520: D-alanyl-D-alanine carboxypeptidase family protein [K07260; EC 3.4.17.14]
- MUG94_05610: CoA ester lyase [K01644; EC 4.1.3.34]
- MUG94_16260: CoA ester lyase [K01644; EC 4.1.3.34]
- MUG94_05445: NAD-dependent malic enzyme [K00027; EC 1.1.1.38]
- MUG94_14755: nitrate reductase subunit alpha [K00370; EC 1.7.5.1, 1.7.99.-]
- narH (MUG94_14750): nitrate reductase subunit beta [K00371; EC 1.7.5.1, 1.7.99.-]
- narI (MUG94_14740): respiratory nitrate reductase subunit gamma [K00374; EC 1.7.5.1, 1.7.99.-]
- narJ (MUG94_14745): nitrate reductase molybdenum cofactor assembly chaperone [K00373]
- MUG94_02020: carbon storage regulator [K03563]
- MUG94_12490: hypothetical protein [K02651]
- tadA (MUG94_12505): Flp pilus assembly complex ATPase component TadA [K02283; EC 7.4.2.8]
- MUG94_14945: TadA family conjugal transfer-associated ATPase [K02283; EC 7.4.2.8]
- MUG94_12500: type II secretion system F family protein [K12510]
- MUG94_14940: hypothetical protein [K12510]
- MUG94_12495: type II secretion system F family protein [K12511]
- MUG94_14935: type II secretion system F family protein [K12511]
- MUG94_11195: P-II family nitrogen regulator [K04751]
- MUG94_04160: glutamine synthetase family protein [K01915; EC 6.3.1.2]
- glnA (MUG94_06575): type I glutamate--ammonia ligase [K01915; EC 6.3.1.2]
- glnA (MUG94_06605): type I glutamate--ammonia ligase [K01915; EC 6.3.1.2]
- MUG94_05410: TIGR00366 family protein [K02106]
- MUG94_08845: acetyl-CoA C-acetyltransferase [K00626; EC 2.3.1.9]
- MUG94_13860: acetyl-CoA C-acetyltransferase [K00626; EC 2.3.1.9]
- MUG94_15555: acetyl-CoA C-acetyltransferase [K00626; EC 2.3.1.9]
- MUG94_02215: cation:dicarboxylase symporter family transporter [K11103]
- MUG94_06275: cation:dicarboxylase symporter family transporter [K11103]
- MUG94_09715: TRAP transporter substrate-binding protein [K11688]
- MUG94_09720: TRAP transporter small permease subunit [K11689]
- MUG94_09725: TRAP transporter large permease [K11690]
- MUG94_15035: Crp/Fnr family transcriptional regulator [K10914]
- glsA (MUG94_03970): glutaminase [K01425; EC 3.5.1.2]
- glsA (MUG94_09315): glutaminase [K01425; EC 3.5.1.2]
- MUG94_06760: cytochrome ubiquinol oxidase subunit I [K00425; EC 7.1.1.7]
- cydB (MUG94_06765): cytochrome d ubiquinol oxidase subunit II [K00426; EC 7.1.1.7]
- MUG94_15220: low molecular weight phosphotyrosine protein phosphatase [K25307; EC 3.1.3.48]
- wecB (MUG94_11355): UDP-N-acetylglucosamine 2-epimerase (non-hydrolyzing) [K01791; EC 5.1.3.14]
- wecC (MUG94_11380): UDP-N-acetyl-D-mannosamine dehydrogenase [K02472; EC 1.1.1.336]
